Siroheme biosynthesis in Caenispirillum salinarum AK4

Class: Porphyrin-containing compound metabolism. Proteins placed by automatic annotation (unreviewed entries).

Sub-pathway: sirohydrochlorin from precorrin-2
Step 1 of 1: precorrin-2 dehydrogenase (EC 1.3.1.76). Genes: C882_0732 (K9HEN2), C882_1656 (K9HRA7)
  precorrin-2 + NAD(+) = sirohydrochlorin + NADH + 2 H(+) [RHEA:15613]

Not placed at a step:
Other members. Genes: C882_1461 (K9GNV4), C882_3104 (K9H1A9)
